Pathway: Vascular smooth muscle contraction - Opisthocomus hoazin (hoatzin)
KEGG pathway oha04270
Organism: Opisthocomus hoazin (hoatzin) (Eukaryotes > Animals > Birds > other Neoaves)
Derived from the reference map by orthology, which does not show that the pathway is active here.
Class: Organismal Systems > Circulatory system

The vascular smooth muscle cell (VSMC) is a highly specialized cell whose principal function is contraction. On contraction, VSMCs shorten, thereby decreasing the diameter of a blood vessel to regulate the blood flow and pressure. The principal mechanisms that regulate the contractile state of VSMCs are changes in cytosolic Ca2+ concentration ([Ca2+]c). In response to vasoconstrictor stimuli, Ca2+ is mobilized from intracellular stores and/or the extracellular space to increase [Ca2+]c in VSMCs. The increase in [Ca2+]c, in turn, activates the Ca2+-CaM-MLCK pathway and stimulates MLC20 phosphorylation, leading to myosin-actin interactions and, hence, the development of contractile force. The sensitivity of contractile myofilaments or MLC20 phosphorylation to Ca2+ can be secondarily modulated by other signaling pathways. During receptor stimulation, the contractile force is greatly enhanced by the inhibition of myosin phosphatase. Rho/Rho kinase, PKC, and arachidonic acid have been proposed to play a pivotal role in this enhancement. The signaling events that mediate relaxation include the removal of a contractile agonist (passive relaxation) and activation of cyclic nucleotide-dependent signaling pathways in the continued presence of a contractile agonist (active relaxation). Active relaxation occurs through the inhibition of both Ca2+ mobilization and myofilament Ca2+ sensitivity in VSMCs.

[Interactions and regulation (reference wiring, genes placed by orthology)]
- Calcium cation activates CALM2 group (CALM2, CALM1, CALML4, 104334817 [CALM]).
- CALM2 group activates MYLK4/MYLK3/MYLK.
- MYLK4/MYLK3/MYLK activates MYL9 by phosphorylation.
- AGT activates AGTR1.
- AGTR1 activates GNAQ/GNA11.
- GNAQ/GNA11 activates PLA2G12A group (PLA2G12A, PLA2G12B, PLA2G10, PLA2G1B, PLA2G4A, PLA2G4F, PLA2G4B, PLA2G6, 104333896 [PLA2G], 104335954 [PLA2G], 104335955 [PLA2G], 104335968 [PLA2G], 104328115 [PLA2G4], 104328116 [PLA2G4], 104328117 [PLA2G4], 104328178 [PLA2G4], 104328179 [PLA2G4], 104328181 [PLA2G4]) and PLCB2/PLCB4/PLCB1.
- PLA2G12A group activates Arachidonate.
- PLCB2/PLCB4/PLCB1 activates D-myo-Inositol 1,4,5-trisphosphate and Diacylglycerol.
- D-myo-Inositol 1,4,5-trisphosphate activates ITPR1/ITPR2/ITPR3.
- Diacylglycerol activates PRKCA.
- L-Noradrenaline activates ADRA1A/ADRA1B/ADRA1D.
- ADRA1A/ADRA1B/ADRA1D activates GNAQ/GNA11.
- 20-HETE inhibits KCNMA1 group (KCNMA1, KCNU1, KCNMB1, KCNMB4, 104334416 [KCNMB2]).
- EDN2 activates EDNRA.
- EDNRA activates GNAQ/GNA11.
- AVPR1B activates GNAQ/GNA11.
- 14,15-EET/11,12-EET/8,9-EET activates KCNMA1 group.

[Genes]
- ADRA1A (104335159): alpha-1A adrenergic receptor [K04135]
- ADRA1B (104330557): alpha-1B adrenergic receptor [K04136]
- ADRA1D (104329602): LOW QUALITY PROTEIN: alpha-1D adrenergic receptor [K04137]
- AGT (104332619): angiotensinogen [K09821]
- AGTR1 (104338759): type-1 angiotensin II receptor [K04166]
- EDN2 (104335916): endothelin-2-like [K16367]
- EDNRA (104337008): endothelin-1 receptor isoform X1 [K04197]
- AVPR1B (104338907): LOW QUALITY PROTEIN: vasopressin V1b receptor [K04227]
- GNAQ (104333384): guanine nucleotide-binding protein G(q) subunit alpha [K04634]
- GNA11 (104335025): guanine nucleotide-binding protein subunit alpha-11 isoform X1 [K04635]
- PLA2G12A (104327257): group XIIA secretory phospholipase A2 [K01047; EC 3.1.1.4]
- PLA2G12B (104329777): group XIIB secretory phospholipase A2-like protein [K01047; EC 3.1.1.4]
- PLA2G10 (104331048): group 10 secretory phospholipase A2 [K01047; EC 3.1.1.4]
- PLA2G1B (104331449): phospholipase A2 [K01047; EC 3.1.1.4]
- 104333896: group 10 secretory phospholipase A2-like [K01047; EC 3.1.1.4]
- 104335954: group IID secretory phospholipase A2-like [K01047; EC 3.1.1.4]
- 104335955: group IIE secretory phospholipase A2-like [K01047; EC 3.1.1.4]
- 104335968: basic phospholipase A2 homolog 2-like [K01047; EC 3.1.1.4]
- PLA2G4A (104326324): cytosolic phospholipase A2 [K16342; EC 3.1.1.4]
- 104328115: cytosolic phospholipase A2 epsilon-like [K16342; EC 3.1.1.4]
- 104328116: cytosolic phospholipase A2 epsilon-like [K16342; EC 3.1.1.4]
- 104328117: cytosolic phospholipase A2 epsilon-like [K16342; EC 3.1.1.4]
- PLA2G4F (104328118): cytosolic phospholipase A2 zeta [K16342; EC 3.1.1.4]
- PLA2G4B (104328175): cytosolic phospholipase A2 beta [K16342; EC 3.1.1.4]
- 104328178: cytosolic phospholipase A2 epsilon-like [K16342; EC 3.1.1.4]
- 104328179: cytosolic phospholipase A2 epsilon-like [K16342; EC 3.1.1.4]
- 104328181: cytosolic phospholipase A2 epsilon-like [K16342; EC 3.1.1.4]
- PLA2G6 (104332401): 85/88 kDa calcium-independent phospholipase A2 [K16343; EC 3.1.1.4]
- KCNMA1 (104333626): calcium-activated potassium channel subunit alpha-1 isoform X1 [K04936]
- KCNU1 (104332164): potassium channel subfamily U member 1 [K05274]
- KCNMB1 (104332085): calcium-activated potassium channel subunit beta-1 [K04937]
- 104334416: calcium-activated potassium channel subunit beta-2 isoform X1 [K04938]
- KCNMB4 (104326802): calcium-activated potassium channel subunit beta-4 [K04941]
- CACNA1C (104330270): voltage-dependent L-type calcium channel subunit alpha-1C [K04850]
- CACNA1D (104338432): LOW QUALITY PROTEIN: voltage-dependent L-type calcium channel subunit alpha-1D [K04851]
- CACNA1S (104337830): voltage-dependent L-type calcium channel subunit alpha-1S [K04857]
- CALM2 (104326680): calmodulin-A [K02183]
- CALM1 (104331540): calmodulin [K02183]
- CALML4 (104333273): calmodulin-like protein 4 [K02183]
- 104334817: calmodulin, striated muscle [K02183]
- MYLK4 (104331215): myosin light chain kinase family member 4 [K00907; EC 2.7.11.18]
- MYLK3 (104335392): myosin light chain kinase 3 [K00907; EC 2.7.11.18]
- MYLK (104336300): myosin light chain kinase, smooth muscle [K00907; EC 2.7.11.18]
- MYL9 (104333122): myosin regulatory light polypeptide 9 isoform X1 [K12755]
- MYH11 (104331014): myosin-11 isoform X1 [K10352]
- MYH9 (104338023): myosin-9 isoform X1 [K10352]
- PLCB2 (104326710): 1-phosphatidylinositol 4,5-bisphosphate phosphodiesterase beta-2 [K05858; EC 3.1.4.11]
- PLCB4 (104330719): LOW QUALITY PROTEIN: 1-phosphatidylinositol 4,5-bisphosphate phosphodiesterase beta-4 [K05858; EC 3.1.4.11]
- PLCB1 (104330725): 1-phosphatidylinositol 4,5-bisphosphate phosphodiesterase beta-1 [K05858; EC 3.1.4.11]
- ITPR1 (104338381): inositol 1,4,5-trisphosphate receptor type 1 [K04958]
- ITPR2 (104335261): inositol 1,4,5-trisphosphate receptor type 2 [K04959]
- ITPR3 (104335704): inositol 1,4,5-trisphosphate receptor type 3 [K04960]
- PRKCA (104332942): protein kinase [K02677; EC 2.7.11.13]
